Lipid IV(A) biosynthesis in Mesonia algae

Class: Glycolipid biosynthesis. Proteins placed by automatic annotation (unreviewed entries).

Sub-pathway: lipid IV(A) from (3R)-3-hydroxytetradecanoyl-[acyl-carrier-protein] and UDP-N-acetyl-alpha-D-glucosamine
Step 2 of 6: UDP-3-O-acyl-N-acetylglucosamine deacetylase (EC 3.5.1.108); 3-hydroxyacyl-[acyl-carrier-protein] dehydratase (EC 4.2.1.59). Genes: lpxC (LX95_00702, A0A2W7IA39)
  a UDP-3-O-[(3R)-3-hydroxyacyl]-N-acetyl-alpha-D-glucosamine + H2O = a UDP-3-O-[(3R)-3-hydroxyacyl]-alpha-D-glucosamine + acetate [RHEA:67816]
  a (3R)-hydroxyacyl-[ACP] = a (2E)-enoyl-[ACP] + H2O [RHEA:13097]
Step 6 of 6: tetraacyldisaccharide 4'-kinase (EC 2.7.1.130). Genes: lpxK (LX95_02684, A0A2W7HUT5)
  a lipid A disaccharide + ATP = a lipid IVA + ADP + H(+) [RHEA:67840]
